Organism: endosymbiont of Ridgeia piscesae. Proteins placed by automatic annotation (unreviewed entries).

Sub-pathway: L-threonine from L-aspartate
Step 1 of 5: aspartate kinase (EC 2.7.2.4). Genes: Ga0074115_11041 (A0A0T5YWA7)
  L-aspartate + ATP = 4-phospho-L-aspartate + ADP [RHEA:23776]
Step 2 of 5: aspartate-semialdehyde dehydrogenase (EC 1.2.1.11). Genes: asd (Ga0074115_10980, A0A0T5YW04)
  L-aspartate 4-semialdehyde + phosphate + NADP(+) = 4-phospho-L-aspartate + NADPH + H(+) [RHEA:24284]
Step 3 of 5: homoserine dehydrogenase (EC 1.1.1.3). Genes: Ga0074115_105108 (A0A0T5Z6E4)
  L-homoserine + NAD(+) = L-aspartate 4-semialdehyde + NADH + H(+) [RHEA:15757]
Step 5 of 5: threonine synthase (EC 4.2.3.1). Genes: Ga0074115_105107 (A0A0T5YV18)
  O-phospho-L-homoserine + H2O = L-threonine + phosphate [RHEA:10840]

Pathway: L-threonine biosynthesis (amino-acid biosynthesis) in endosymbiont of Ridgeia piscesae.
